Organism: Halobacillus faecis. Proteins placed by automatic annotation (unreviewed entries).

Sub-pathway: N-formimidoyl-L-glutamate from L-histidine
Step 1 of 3: histidine ammonia-lyase (EC 4.3.1.3). Genes: hutH (HFA01_29710, A0A511WUE3)
  L-histidine = trans-urocanate + NH4(+) [RHEA:21232]
Step 2 of 3: urocanate hydratase (EC 4.2.1.49). Genes: hutU (HFA01_29700, A0A511WWP0)
  4-imidazolone-5-propanoate = trans-urocanate + H2O [RHEA:13101]
Step 3 of 3: imidazolonepropionase (EC 3.5.2.7). Genes: hutI_2 (HFA01_29690, A0A511WUV3)
  4-imidazolone-5-propanoate + H2O = N-formimidoyl-L-glutamate [RHEA:23660]

Pathway: L-histidine degradation into L-glutamate (amino-acid degradation) in Halobacillus faecis.
